MapMan bin: Protein homeostasis > autophagy > phagophore expansion > membrane shuttling > ATG9-2-18 membrane-recruiting complex > component ATG2
Species: Saccharum spontaneum
Database: MapMan bin assignment (PLAZA 5.0)
Identifier: 19.3.3.5.1.2
Parent bin: Protein homeostasis > autophagy > phagophore expansion > membrane shuttling > ATG9-2-18 membrane-recruiting complex

Genes assigned to this bin (6):
- Sspon.08G0010190-1A
- Sspon.08G0010190-1P
- Sspon.08G0010190-1T
- Sspon.08G0010190-2B
- Sspon.08G0010190-3D
- Sspon.08G0029590-1D
